Bile acid biosynthesis in Zosterops hypoxanthus

Class: Lipid metabolism. Proteins placed by automatic annotation (unreviewed entries).

Other members. Genes: Cyp7a1 (ZOSHYP_R11458, A0A7L2L3Y9)
